Tetrahydrofolate interconversion in Marinobacter subterrani

Class: One-carbon metabolism. Proteins placed by automatic annotation (unreviewed entries).

Member: glycine hydroxymethyltransferase (EC 2.1.2.1). Genes: glyA (Msub_20823, A0A0J7LXJ9)
  (6R)-5,10-methylene-5,6,7,8-tetrahydrofolate + glycine + H2O = (6S)-5,6,7,8-tetrahydrofolate + L-serine [RHEA:15481]
Member: methylenetetrahydrofolate reductase (NADH) (EC 1.5.1.54); methylenetetrahydrofolate reductase [NAD(P)H] (EC 1.5.1.20). Genes: Msub_12290 (A0A0J7JE73)
  (6S)-5-methyl-5,6,7,8-tetrahydrofolate + NAD(+) = (6R)-5,10-methylene-5,6,7,8-tetrahydrofolate + NADH + H(+) [RHEA:19821]
Member: formate--tetrahydrofolate ligase (EC 6.3.4.3). Genes: fhs (Msub_12147, A0A0J7JBR8)
  (6S)-5,6,7,8-tetrahydrofolate + formate + ATP = (6R)-10-formyltetrahydrofolate + ADP + phosphate [RHEA:20221]
Member: methenyltetrahydrofolate cyclohydrolase (EC 3.5.4.9); methylenetetrahydrofolate dehydrogenase (NADP(+)) (EC 1.5.1.5). Genes: folD (Msub_11012, A0A0J7JA17)
  (6R)-5,10-methenyltetrahydrofolate + H2O = (6R)-10-formyltetrahydrofolate + H(+) [RHEA:23700]
  (6R)-5,10-methylene-5,6,7,8-tetrahydrofolate + NADP(+) = (6R)-5,10-methenyltetrahydrofolate + NADPH [RHEA:22812]
Other members. Genes: Msub_12148 (A0A0J7JDI9)
